# METTL26
Organism: Homo sapiens
Evidence: text mining, prediction, high-throughput screens or automatic expansion of pathway diagrams; not curated as such by hand
Identifier: Q96S19
Protein name: Methyltransferase-like 26

Text-mined or predicted regulation:
- Transcription factors without a cited paper, each regulates transcription of METTL26: AR [PAZAR, DoRothEA confidence D]; SREBF2, THAP11, ZNF197 [ReMap, DoRothEA confidence D]

Intercellular roles and location: intracellular